Cell cycle organisation > DNA replication > elongation > DNA polymerase epsilon complex
Setaria viridis, MapMan bin assignment (PLAZA 5.0)

Identifier: 13.2.3.3
Parent bin: Cell cycle organisation > DNA replication > elongation
Child terms with annotated genes: Cell cycle organisation > DNA replication > elongation > DNA polymerase epsilon complex > catalytic component POL2/POLE1 (1); Cell cycle organisation > DNA replication > elongation > DNA polymerase epsilon complex > non-catalytic component Dpb2 (1); Cell cycle organisation > DNA replication > elongation > DNA polymerase epsilon complex > non-catalytic component Dpb4 (1)

Cell cycle organisation > DNA replication > elongation > DNA polymerase epsilon complex > catalytic component POL2/POLE1 (1):
- LOC117852119 (DNA polymerase epsilon catalytic subunit A)

Cell cycle organisation > DNA replication > elongation > DNA polymerase epsilon complex > non-catalytic component Dpb2 (1):
LOC117859634

Cell cycle organisation > DNA replication > elongation > DNA polymerase epsilon complex > non-catalytic component Dpb4 (1):
LOC117841991
